N(7)-methylguanine-tRNA biosynthesis in Tolypocladium capitatum

Class: tRNA modification. Proteins placed by automatic annotation (unreviewed entries).

Member: tRNA (guanine(46)-N(7))-methyltransferase (EC 2.1.1.33). Genes: TRM8 (TCAP_05785, A0A2K3Q9R1)
  guanosine(46) in tRNA + S-adenosyl-L-methionine = N(7)-methylguanosine(46) in tRNA + S-adenosyl-L-homocysteine [RHEA:42708]
